Vitamin B12 metabolism in Syntrophus aciditrophicus SB
Subsystem of AGORA2 Syntrophus aciditrophicus SB, a genome-scale metabolic model of Syntrophus aciditrophicus SB, version 2.01. It holds 10 reactions and 2 genes.

reaction | equation | compartment | EC | gene rule | PMID
Cobinamide adenyltransferase | ATP + Cobinamide + H+ <=> Adenosyl cobinamide + triphosphate(5-) | cytosol | 2.5.1.17 | SYN_RS13135 | -
Adenosyl cobinamide kinase | Adenosyl cobinamide + ATP => Adenosyl cobinamide phosphate + ADP + H+ | cytosol | 2.7.1.156 | - | -
Adenosyl cobinamide phosphate guanyltransferase | Adenosyl cobinamide phosphate + GTP + H+ => Adenosine-GDP-cobinamide + Diphosphate | cytosol | 2.7.1.156 | - | -
Adenosylcobalamin 5-phosphate synthase | Adenosine-GDP-cobinamide + N1-(alpha-D-ribosyl)-5,6-dimethylbenzimidazole => Adenosylcobalamin + GMP + H+ | cytosol | 3.1.3.73 | - | -
cob(I)yrinic acid a,c-diamide adenosyltransferase | ATP + Cob(I)yrinate a,c diamide + H+ => Adenosyl cobyrinate diamide + triphosphate(5-) | cytosol | 2.5.1.17 | SYN_RS13135 | -
alpha-ribazole 5-phosphate phosphatase | N1-(5-Phospho-alpha-D-ribosyl)-5,6-dimethylbenzimidazole + H2O => phosphate + N1-(alpha-D-ribosyl)-5,6-dimethylbenzimidazole | cytosol | 3.1.3.- | - | -
S adenosyl L methionine uroporphyrinogen III C methyltransferase | S-Adenosyl-L-methionine + Uroporphyrinogen III <=> S-Adenosyl-L-homocysteine + H+ + Precorrin 1 | cytosol | - | SYN_RS02745 | -
S adenosyl L methionine precorrin 1 C methyltransferase | S-Adenosyl-L-methionine + Precorrin 1 <=> S-Adenosyl-L-homocysteine + dihydrosirohydrochlorin | cytosol | - | SYN_RS02745 | -
sirohydrochlorin dehydrogenase (NAD) | dihydrosirohydrochlorin + NAD+ => H+ + NADH + sirohydrochlorin | cytosol | 1.3.1.76, 2.1.1.107 | - | -
sirohydrochlorin ferrochelatase | Fe2+ + sirohydrochlorin => 3 H+ + Siroheme | cytosol | 2.1.1.107, 1.3.1.76, 4.99.1.4 | - | -

Genes: SYN_RS13135, SYN_RS02745